One subsystem of AGORA2 Streptococcus mitis ATCC 6249, a genome-scale metabolic model of Streptococcus mitis ATCC 6249, version 2.01: 3 reactions and 5 genes.

1. CDP-3,6-dideoxy-D-glucose 2-epimerase
   CDP-3,6-dideoxy-D-glucose <=> CDP-3,6-dideoxy-D-mannose  (cytosol)
   Genes: WP_000734433.1 or HMPREF8571_RS08835

2. ADP:D-ribose-5-phosphate adenylyltransferase
   ADP + H+ + alpha-D-Ribose 5-phosphate <=> ADPribose + phosphate  (cytosol)
   Genes: HMPREF8571_RS10985

3. ATP:D-ribose-5-phosphate 1-phosphotransferase
   ATP + alpha-D-Ribose 5-phosphate <=> ADP + H+ + D-Ribose 1,5-bisphosphate  (cytosol)
   Genes: WP_000068148.1 or HMPREF8571_RS07035

Genes: WP_000734433.1, HMPREF8571_RS08835, HMPREF8571_RS10985, WP_000068148.1, HMPREF8571_RS07035

Subsystem: Nucleotide sugar metabolism